Bacterial chemotaxis - Leisingera aquaemixtae
KEGG pathway laqu02030
Organism: Leisingera aquaemixtae (Prokaryotes > Bacteria > Alphaproteobacteria > Leisingera)
Derived from the reference map by orthology, which does not show that the pathway is active here.
Class: Cellular Processes > Cell motility

Chemotaxis is the process by which cells sense chemical gradients in their environment and then move towards more favorable conditions. In chemotaxis, events at the receptors control autophosphorylation of the CheA histidine kinase, and the phosphohistidine is the substrate for the response regulator CheY, which catalyzes the transfer of the phosphoryl group to a conserved aspartate. The resulting CheY-P can interact with the switch mechanism in the motor. This interaction causes a change in behavior, such as in direction or speed of rotation of flagella.

Interactions and regulation (reference wiring, genes placed by orthology)
- R2C4_20980 [cheA] activates R2C4_20975 [cheY]/R2C4_20995 [cheY] and R2C4_20960 [cheB]/R2C4_03290 [cheBR] by phosphorylation.
- R2C4_20960 [cheB]/R2C4_03290 [cheBR] activates and inhibits R2C4_19850 [mcp] group (R2C4_19850 [mcp], R2C4_03010 [mcp], R2C4_15870 [mcp], R2C4_16000 [mcp], R2C4_03335 [mcp], R2C4_07735 [mcp], R2C4_03650 [mcp], R2C4_03745 [mcp], R2C4_12585 [mcp], R2C4_00710 [mcp], R2C4_00715 [mcp], R2C4_13180 [mcp], R2C4_20965 [mcp], R2C4_09665 [mcp], R2C4_09855 [mcp]) by demethylation.
- R2C4_19850 [mcp] group activates the complex of R2C4_20985 [cheW] + R2C4_20980 [cheA].
- R2C4_20975 [cheY]/R2C4_20995 [cheY] acts indirectly on the complex of R2C4_17670 [fliN] + R2C4_10170 [fliM] + R2C4_09720 [fliG].
- The complex of R2C4_17670 [fliN] + R2C4_10170 [fliM] + R2C4_09720 [fliG] acts indirectly on the complex of motA + R2C4_12730 [motB]/R2C4_17700 [motB].
- R2C4_20955 [cheD] activates R2C4_19850 [mcp] group.
- R2C4_20990 [cheR]/R2C4_03290 [cheBR] activates and inhibits R2C4_19850 [mcp] group by methylation.
- R2C4_17670 [fliN] inhibits R2C4_20975 [cheY]/R2C4_20995 [cheY] by dephosphorylation.

Genes
- R2C4_19850: methyl-accepting chemotaxis protein [K03406]
- R2C4_03010: PAS domain S-box protein [K03406]
- R2C4_15870: HAMP domain-containing protein [K03406]
- R2C4_16000: methyl-accepting chemotaxis protein [K03406]
- R2C4_03335: HAMP domain-containing protein [K03406]
- R2C4_07735: HAMP domain-containing protein [K03406]
- R2C4_03650: methyl-accepting chemotaxis protein [K03406]
- R2C4_03745: methyl-accepting chemotaxis protein [K03406]
- R2C4_12585: HAMP domain-containing protein [K03406]
- R2C4_00710: HAMP domain-containing protein [K03406]
- R2C4_00715: methyl-accepting chemotaxis protein [K03406]
- R2C4_13180: HAMP domain-containing protein [K03406]
- R2C4_20965: methyl-accepting chemotaxis protein [K03406]
- R2C4_09665: globin-coupled sensor protein [K03406]
- R2C4_09855: chemotaxis protein [K03406]
- R2C4_20980: chemotaxis protein CheA [K03407; EC 2.7.13.3]
- R2C4_20985: purine-binding chemotaxis protein CheW [K03408]
- R2C4_20975: response regulator [K03413]
- R2C4_20995: response regulator [K03413]
- R2C4_20960: chemotaxis protein CheB [K03412; EC 3.1.1.61, 3.5.1.44]
- R2C4_03290: PAS domain S-box protein [K13924; EC 2.1.1.80, 3.1.1.61]
- R2C4_20955: chemotaxis protein CheD [K03411; EC 3.5.1.44]
- R2C4_20990: methyltransferase domain-containing protein [K00575; EC 2.1.1.80]
- R2C4_09720: flagellar motor switch protein FliG [K02410]
- R2C4_10170: FliM/FliN family flagellar motor switch protein [K02416]
- R2C4_17670: FliM/FliN family flagellar motor switch protein [K02417]
- motA (R2C4_17640): flagellar motor stator protein MotA [K02556]
- R2C4_12730: peptidoglycan -binding protein [K02557]
- R2C4_17700: chemotaxis protein MotB [K02557]
